S-adenosylmethioninamine biosynthesis in Zestomonas carbonaria

Class: Amine and polyamine biosynthesis. Proteins placed by automatic annotation (unreviewed entries).

Sub-pathway: S-adenosylmethioninamine from S-adenosyl-L-methionine
Step 1 of 1: adenosylmethionine decarboxylase (EC 4.1.1.50). Genes: speD (PSEWESI4_02492, A0A7U7IAS1)
  S-adenosyl-L-methionine + H(+) = S-adenosyl 3-(methylsulfanyl)propylamine + CO2 [RHEA:15981]
